MapMan bin: RNA processing > pre-mRNA splicing > U1/U2/U4/U5-associated Sm accessory ribonucleoprotein complex > component Sm-F
Species: Brassica napus
Database: MapMan bin assignment (PLAZA 5.0)
Identifier: 16.2.2.6
Parent bin: RNA processing > pre-mRNA splicing > U1/U2/U4/U5-associated Sm accessory ribonucleoprotein complex

Genes assigned to this bin (4):
- A03p59640
- A03p59660
- A08p19340
- C03p88800
